Porphyrin metabolism - Curtobacterium citreum
KEGG pathway ccit00860
Organism: Curtobacterium citreum (Prokaryotes > Bacteria > Actinomycetota > Curtobacterium)
Projected from a reference pathway through KEGG orthologs, so not all of it need apply to this organism.
Class: Metabolism > Metabolism of cofactors and vitamins

[Heme biosynthesis, plants and bacteria, glutamate => heme (module M00121, partly present)]
Step 1: L-Glutamate => L-Glutamyl-tRNA(Glu). tRNA(Glu) + L-Glutamate + ATP <=> L-Glutamyl-tRNA(Glu) + Diphosphate + AMP (R05578, EC 6.1.1.17). Catalysed by glutamyl-tRNA synthetase: gltX (QPK07_10385).
Step 2: L-Glutamyl-tRNA(Glu) => (S)-4-Amino-5-oxopentanoate. L-Glutamyl-tRNA(Glu) + NADPH + H+ <=> (S)-4-Amino-5-oxopentanoate + tRNA(Glu) + NADP+ (R04109, EC 1.2.1.70). Catalysed by glutamyl-tRNA reductase: QPK07_00400.
Step 3: (S)-4-Amino-5-oxopentanoate => 5-Aminolevulinate. 5-Aminolevulinate <=> (S)-4-Amino-5-oxopentanoate (R02272, EC 5.4.3.8). Catalysed by glutamate-1-semialdehyde 2,1-aminomutase: hemL (QPK07_00455).
Step 4: 5-Aminolevulinate => Porphobilinogen. 2 5-Aminolevulinate <=> Porphobilinogen + 2 H2O (R00036, EC 4.2.1.24). Catalysed by porphobilinogen synthase: hemB (QPK07_00450).
Step 5: Porphobilinogen => Hydroxymethylbilane. 4 Porphobilinogen + H2O <=> Hydroxymethylbilane + 4 Ammonia (R00084, EC 2.5.1.61). Catalysed by hydroxymethylbilane synthase: hemC (QPK07_00440).
Step 6: Hydroxymethylbilane => Uroporphyrinogen III. Reaction R03165. No gene is listed for this step.
Step 7: Uroporphyrinogen III => Coproporphyrinogen III. Uroporphyrinogen III <=> Coproporphyrinogen III + 4 CO2 (R03197, EC 4.1.1.37). Catalysed by uroporphyrinogen decarboxylase: hemE (QPK07_00405).
Step 8: Coproporphyrinogen III => Protoporphyrinogen IX. Reaction R03220 or R06895. No gene is listed for this step.
Step 9: Protoporphyrinogen IX => Protoporphyrin. Protoporphyrinogen IX + 3 Oxygen <=> Protoporphyrin + 3 Hydrogen peroxide (R03222, EC 1.3.3.4). Catalysed by protoporphyrinogen/coproporphyrinogen III oxidase: QPK07_00410.
Step 10: Protoporphyrin => Heme. Protoporphyrin + Fe2+ <=> Heme + 2 H+ (R00310, EC 4.98.1.1). Catalysed by protoporphyrin/coproporphyrin ferrochelatase: QPK07_00435.

[Heme biosynthesis, bacteria, glutamyl-tRNA => coproporphyrin III => heme (module M00926, partly present)]
Step 1: L-Glutamyl-tRNA(Glu) => (S)-4-Amino-5-oxopentanoate. Reaction R04109 (QPK07_00400), as in step 2 of module M00121.
Step 2: (S)-4-Amino-5-oxopentanoate => 5-Aminolevulinate. Reaction R02272 (hemL), as in step 3 of module M00121.
Step 3: 5-Aminolevulinate => Porphobilinogen. Reaction R00036 (hemB), as in step 4 of module M00121.
Step 4: Porphobilinogen => Hydroxymethylbilane. Reaction R00084 (hemC), as in step 5 of module M00121.
Step 5: Hydroxymethylbilane => Uroporphyrinogen III. Reaction R03165. No gene is listed for this step.
Step 6: Uroporphyrinogen III => Coproporphyrinogen III. Reaction R03197 (hemE), as in step 7 of module M00121.
Step 7: Coproporphyrinogen III => Coproporphyrin III. Coproporphyrinogen III + 3 Oxygen <=> Coproporphyrin III + 3 Hydrogen peroxide (R04178, EC 1.3.3.15). Catalysed by protoporphyrinogen/coproporphyrinogen III oxidase: QPK07_00410.
Step 8: Coproporphyrin III => Fe-coproporphyrin III. Fe-coproporphyrin III + 2 H+ <=> Coproporphyrin III + Fe2+ (R11329, EC 4.99.1.9). Catalysed by protoporphyrin/coproporphyrin ferrochelatase: QPK07_00435.
Step 9: Fe-coproporphyrin III => Heme. Reaction R11522. No gene is listed for this step.

[Further reactions]
Uroporphyrinogen I => Coproporphyrinogen I. Uroporphyrinogen I <=> Coproporphyrinogen I + 4 CO2 (R04972, EC 4.1.1.37). Catalysed by uroporphyrinogen decarboxylase: hemE.
Protoporphyrin => Magnesium protoporphyrin. ATP + Protoporphyrin + Magnesium cation + H2O <=> ADP + Orthophosphate + Magnesium protoporphyrin + 2 H+ (R03877, EC 6.6.1.1). Catalysed by magnesium chelatase subunit I: QPK07_12820.
Heme => Heme O. Heme + H2O + trans,trans-Farnesyl diphosphate <=> Heme O + Diphosphate (R07411, EC 2.5.1.141). Catalysed by heme o synthase: QPK07_08840.
Heme O => Heme A. Heme O + H2O + 2 Acceptor <=> Heme A + 2 Reduced acceptor (R07412, EC 1.17.99.9). Catalysed by heme a synthase: QPK07_08835.
Heme => Biliverdin + Fe2+. Heme + 6 Reduced ferredoxin + 3 Oxygen + 6 H+ <=> Biliverdin + Fe2+ + CO + 6 Oxidized ferredoxin + 3 H2O (R11579, EC 1.14.15.20). Catalysed by heme oxygenase (biliverdin-producing, ferredoxin): QPK07_07390.
